# Pentose phosphate pathway - Acidianus sp. HS-5
KEGG pathway acih00030
Organism: Acidianus sp. HS-5 (Prokaryotes > Archaea > Thermoproteota > Acidianus)
The steps and any description are KEGG's general ones. This genome's genes are matched to them by orthology.
Class: Metabolism > Carbohydrate metabolism

Non-phosphorylative Entner-Doudoroff pathway, gluconate/galactonate => glycerate (module M00309, complete in this genome)
1. D-Gluconic acid => 2-Dehydro-3-deoxy-D-gluconate. D-Gluconic acid <=> 2-Dehydro-3-deoxy-D-gluconate + H2O (R01538, EC 4.2.1.140). Catalysed by gluconate/galactonate dehydratase: HS5_15440.
2. 2-Dehydro-3-deoxy-D-gluconate <=> D-Glyceraldehyde + Pyruvate (R08570, EC 4.1.2.55). Catalysed by 2-dehydro-3-deoxy-phosphogluconate/2-dehydro-3-deoxy-6-phosphogalactonate aldolase: HS5_15430.
3. New starting compound: D-Galactonate => 2-Dehydro-3-deoxy-D-galactonate. D-Galactonate <=> 2-Dehydro-3-deoxy-D-galactonate + H2O (R03033, EC 4.2.1.140). Catalysed by gluconate/galactonate dehydratase: HS5_15440.
4. 2-Dehydro-3-deoxy-D-galactonate => D-Glyceraldehyde + Pyruvate. 2-Dehydro-3-deoxy-D-galactonate <=> Pyruvate + D-Glyceraldehyde (R10616, EC 4.1.2.55). Catalysed by 2-dehydro-3-deoxy-phosphogluconate/2-dehydro-3-deoxy-6-phosphogalactonate aldolase: HS5_15430.
5. D-Glyceraldehyde => D-Glycerate. D-Glyceraldehyde + H2O + Acceptor <=> D-Glycerate + Reduced acceptor (R10324, EC 1.2.99.8). Catalysed by glyceraldehyde dehydrogenase large subunit: HS5_05460; glyceraldehyde dehydrogenase medium subunit: HS5_05440; glyceraldehyde dehydrogenase small subunit: HS5_05450. Alternatively: D-Glyceraldehyde + NADP+ + H2O <=> D-Glycerate + NADPH + H+ (R10615, EC 1.2.1.89). Catalysed by D-glyceraldehyde dehydrogenase (NADP+): aldA (HS5_15570).

Pentose phosphate pathway, archaea, fructose-6P => ribose-5P (module M00580, complete in this genome)
1. D-Fructose 6-phosphate <=> D-arabino-Hex-3-ulose 6-phosphate. D-arabino-Hex-3-ulose 6-phosphate <=> D-Fructose 6-phosphate (R05339, EC 5.3.1.27). Catalysed by 6-phospho-3-hexuloisomerase: HS5_22550.
2. D-arabino-Hex-3-ulose 6-phosphate <=> D-Ribulose 5-phosphate. D-Ribulose 5-phosphate + Formaldehyde <=> D-arabino-Hex-3-ulose 6-phosphate (R05338, EC 4.1.2.43). Catalysed by 3-hexulose-6-phosphate synthase: HS5_20010.
3. D-Ribulose 5-phosphate <=> D-Ribose 5-phosphate. D-Ribose 5-phosphate <=> D-Ribulose 5-phosphate (R01056, EC 5.3.1.6). Catalysed by ribose 5-phosphate isomerase A: HS5_21630.

Pentose phosphate pathway, non-oxidative phase, fructose-6P => ribose-5P (module M00007, partly present)
1. D-Fructose 6-phosphate + D-Glyceraldehyde 3-phosphate <=> D-Erythrose 4-phosphate + D-Xylulose 5-phosphate (R01067, EC 2.2.1.1). Catalysed by transketolase: HS5_26180, HS5_26190.
2. D-Erythrose 4-phosphate + D-Fructose 6-phosphate <=> Sedoheptulose 7-phosphate + D-Glyceraldehyde 3-phosphate. Reaction R08575. No gene is listed for this step.
3. Sedoheptulose 7-phosphate + D-Glyceraldehyde 3-phosphate <=> D-Ribose 5-phosphate + D-Xylulose 5-phosphate (R01641, EC 2.2.1.1). Catalysed by transketolase: HS5_26180, HS5_26190.
4. D-Xylulose 5-phosphate <=> D-Ribulose 5-phosphate. Reaction R01529. No gene is listed for this step.
5. D-Ribulose 5-phosphate <=> D-Ribose 5-phosphate. Reaction R01056 (HS5_21630), as in step 3 of module M00580.

Further reactions
D-Fructose 6-phosphate <=> alpha-D-Glucose 6-phosphate. alpha-D-Glucose 6-phosphate <=> D-Fructose 6-phosphate (R13199, EC 5.3.1.9). Catalysed by glucose/mannose-6-phosphate isomerase: HS5_18560.
alpha-D-Glucose 6-phosphate <=> beta-D-Glucose 6-phosphate (R02739, EC 5.3.1.9). Catalysed by glucose/mannose-6-phosphate isomerase: HS5_18560.
D-Fructose 1,6-bisphosphate <=> D-Glyceraldehyde 3-phosphate. D-Fructose 1,6-bisphosphate <=> Glycerone phosphate + D-Glyceraldehyde 3-phosphate (R01068, EC 4.1.2.13). Catalysed by fructose 1,6-bisphosphate aldolase/phosphatase: HS5_21650; fructose-bisphosphate aldolase, class I: HS5_24710.
2-Dehydro-3-deoxy-6-phospho-D-gluconate <=> D-Glyceraldehyde 3-phosphate + Pyruvate (R05605, EC 4.1.2.55). Catalysed by 2-dehydro-3-deoxy-phosphogluconate/2-dehydro-3-deoxy-6-phosphogalactonate aldolase: HS5_15430.
D-Ribose 5-phosphate <=> 5-Phospho-alpha-D-ribose 1-diphosphate. ATP + D-Ribose 5-phosphate <=> AMP + 5-Phospho-alpha-D-ribose 1-diphosphate (R01049, EC 2.7.6.1). Catalysed by ribose-phosphate pyrophosphokinase: HS5_26400.
D-Fructose 1,6-bisphosphate => D-Fructose 6-phosphate. D-Fructose 1,6-bisphosphate + H2O <=> D-Fructose 6-phosphate + Orthophosphate (R00762, EC 3.1.3.11). Catalysed by fructose 1,6-bisphosphate aldolase/phosphatase: HS5_21650.
alpha-D-Glucose 6-phosphate <=> beta-D-Fructose 6-phosphate (R02740, EC 5.3.1.9). Catalysed by glucose/mannose-6-phosphate isomerase: HS5_18560.
D-Glycerate => 2-Phospho-D-glycerate. D-Glycerate + ATP <=> 2-Phospho-D-glycerate + ADP (R08572, EC 2.7.1.165). Catalysed by glycerate 2-kinase: HS5_19100.
D-Ribose <=> D-Ribose 5-phosphate. ATP + D-Ribose <=> ADP + D-Ribose 5-phosphate (R01051, EC 2.7.1.15). Catalysed by ribokinase: HS5_24460, HS5_10500.
alpha-D-Ribose 1-phosphate <=> D-Ribose 5-phosphate (R01057, EC 5.4.2.2). Catalysed by phosphomannomutase / phosphoglucomutase: HS5_20050.
Deoxyribose <=> 2-Deoxy-D-ribose 5-phosphate. 2-Deoxy-D-ribose 5-phosphate + ADP <=> Deoxyribose + ATP (R02750, EC 2.7.1.15). Catalysed by ribokinase: HS5_24460, HS5_10500.
D-Glucose => D-Glucono-1,5-lactone. D-Glucose + NADP+ <=> D-Glucono-1,5-lactone + NADPH + H+ (R07147, EC 1.1.1.359). Catalysed by aldose 1-dehydrogenase [NAD(P)+]: HS5_08840.

Modules complete in this genome
Non-phosphorylative Entner-Doudoroff pathway, gluconate/galactonate => glycerate (M00309)
PRPP biosynthesis, ribose-5P => PRPP (M00005)
Pentose phosphate pathway, archaea, fructose-6P => ribose-5P (M00580)
